# Methane metabolism - Pyrobaculum islandicum
KEGG pathway pis00680
Organism: Pyrobaculum islandicum (Prokaryotes > Archaea > Thermoproteota > Pyrobaculum)
Genes are placed on KEGG's reference pathway by orthology. The organism may not use every step.
Class: Metabolism > Energy metabolism

Methane is metabolized principally by methanotrophs and methanogens in the global carbon cycle. Methanotrophs consume methane as the only source of carbon, while methanogens produce methane as a metabolic byproduct. Methylotrophs, which are microorganisms that can obtain energy for growth by oxidizing one-carbon compounds, such as methanol and methane, are situated between methanotrophs and methanogens. Methanogens can obtain energy for growth by converting a limited number of substrates to methane under anaerobic conditions. Three types of methanogenic pathways are known: CO2 to methane, methanol to methane, and acetate to methane. Methanogens use 2-mercaptoethanesulfonate (CoM; coenzyme M) as the terminal methyl carrier in methanogenesis and have four enzymes for CoM biosynthesis. Coenzyme B-Coenzyme M heterodisulfide reductase (Hdr), requiring for the final reaction steps of methanogenic pathway, is divided into two types: cytoplasmic HdrABC in most methanogens and membrane-bound HdrED in Methanosarcina species. In methanotrophs and methyltrophs methane is oxidized to form formaldehyde, which is at the diverging point for further oxidation to CO2 for energy source and assimilation for biosynthesis. There are three pathways that convert formaldehyde to C2 or C3 compounds: serine pathway, ribulose monophosphate pathway, and xylulose monophosphate pathway. The first two pathways are found in prokaryotes and the third is found in yeast. As a special case of methylotrophs, various amines can be used as carbon sources in trimethylamine metabolism.

## Serine biosynthesis, glycerate-3P => serine (module M00020, partly present)
(1) 3-Phospho-D-glycerate => 3-Phosphonooxypyruvate. 3-Phospho-D-glycerate + NAD+ <=> 3-Phosphonooxypyruvate + NADH + H+ (R01513, EC 1.1.1.95). Catalysed by D-3-phosphoglycerate dehydrogenase / 2-oxoglutarate reductase: Pisl_0566.
(2) 3-Phosphonooxypyruvate => O-Phospho-L-serine. Reaction R04173. No gene is listed for this step.
(3) O-Phospho-L-serine => L-Serine. O-Phospho-L-serine + H2O <=> L-Serine + Orthophosphate (R00582, EC 3.1.3.3). Catalysed by phosphoserine phosphatase: Pisl_1830.

## Further reactions
- Glycine => L-Serine. 5,10-Methylenetetrahydrofolate + Glycine + H2O <=> Tetrahydrofolate + L-Serine (R00945, EC 2.1.2.1). Catalysed by glycine hydroxymethyltransferase: Pisl_1090.
- 2-Phospho-D-glycerate <=> Phosphoenolpyruvate. 2-Phospho-D-glycerate <=> Phosphoenolpyruvate + H2O (R00658, EC 4.2.1.11). Catalysed by enolase 1/2/3: Pisl_1098.
- Phosphoenolpyruvate => Oxaloacetate. Orthophosphate + Oxaloacetate <=> H2O + Phosphoenolpyruvate + CO2 (R00345, EC 4.1.1.31). Catalysed by phosphoenolpyruvate carboxylase: Pisl_0252.
- Oxaloacetate => (S)-Malate. (S)-Malate + NAD+ <=> Oxaloacetate + NADH + H+ (R00342, EC 1.1.1.37). Catalysed by malate dehydrogenase: Pisl_0612.
- Acetate <=> Acetyl-CoA. ATP + Acetate + CoA <=> AMP + Diphosphate + Acetyl-CoA (R00235, EC 6.2.1.1). Catalysed by acetyl-CoA synthetase: Pisl_0270, Pisl_0218.
- (2R)-3-Sulfolactate => 3-Sulfopyruvate. (2R)-3-Sulfolactate + NAD+ <=> 3-Sulfopyruvate + NADH + H+ (R07136, EC 1.1.1.37). Catalysed by malate dehydrogenase: Pisl_0612.
- Glycerone phosphate <=> D-Fructose 1,6-bisphosphate. D-Fructose 1,6-bisphosphate <=> Glycerone phosphate + D-Glyceraldehyde 3-phosphate (R01068, EC 4.1.2.13). Catalysed by fructose 1,6-bisphosphate aldolase/phosphatase: Pisl_1181.
- D-Fructose 1,6-bisphosphate => D-Fructose 6-phosphate. D-Fructose 1,6-bisphosphate + H2O <=> D-Fructose 6-phosphate + Orthophosphate (R00762, EC 3.1.3.11). Catalysed by fructose 1,6-bisphosphate aldolase/phosphatase: Pisl_1181.
- D-Ribulose 5-phosphate + Formaldehyde <=> D-arabino-Hex-3-ulose 6-phosphate (R05338, EC 4.1.2.43). Catalysed by 3-hexulose-6-phosphate synthase: Pisl_1686.
- D-arabino-Hex-3-ulose 6-phosphate <=> D-Fructose 6-phosphate (R05339, EC 5.3.1.27). Catalysed by 6-phospho-3-hexuloisomerase: Pisl_1579.
- L-Serine => 5,10-Methylenetetrahydromethanopterin. L-Serine + 5,6,7,8-Tetrahydromethanopterin <=> 5,10-Methylenetetrahydromethanopterin + Glycine + H2O (R09099, EC 2.1.2.1). Catalysed by glycine hydroxymethyltransferase: Pisl_1090.
- 2-Phospho-D-glycerate <=> 3-Phospho-D-glycerate (R01518, EC 5.4.2.12). Catalysed by 2,3-bisphosphoglycerate-independent phosphoglycerate mutase: Pisl_1043.
- Formate => CO2. Formate + NAD+ <=> H+ + CO2 + NADH (R00519, EC 1.17.1.9). Catalysed by formate dehydrogenase major subunit: Pisl_1994; formate dehydrogenase iron-sulfur subunit: Pisl_1995; formate dehydrogenase subunit gamma: Pisl_1996, Pisl_0160, Pisl_1987.
- Acetyl-CoA => Pyruvate. 2 Reduced ferredoxin + Acetyl-CoA + CO2 + 2 H+ <=> 2 Oxidized ferredoxin + Pyruvate + CoA (R01196, EC 1.2.7.1). Catalysed by pyruvate ferredoxin oxidoreductase alpha subunit: Pisl_0325, Pisl_0499, Pisl_1232; pyruvate ferredoxin oxidoreductase beta subunit: Pisl_0500, Pisl_0326, Pisl_1233; pyruvate ferredoxin oxidoreductase delta subunit: Pisl_0498, Pisl_1231; pyruvate ferredoxin oxidoreductase gamma subunit: Pisl_1230, Pisl_0324, Pisl_0497.
- Pyruvate => Phosphoenolpyruvate. ATP + Pyruvate + H2O <=> AMP + Phosphoenolpyruvate + Orthophosphate (R00199, EC 2.7.9.2). Catalysed by pyruvate, water dikinase: Pisl_1888.
- Methylamine => N-Methyl-L-glutamate. Methylamine + L-Glutamate <=> Ammonia + N-Methyl-L-glutamate (R01586, EC 2.1.1.21). Catalysed by methylamine---glutamate N-methyltransferase subunit C: Pisl_0142.

## Compounds on the reference map, across all species
CO2; Pyruvate; Acetyl-CoA; Acetate; Oxaloacetate; Glycine; Glyoxylate; Formate; L-Serine; Formaldehyde; Phosphoenolpyruvate; L-Tyrosine; D-Fructose 6-phosphate; Tetrahydrofolate; Glycerone phosphate; D-Glyceraldehyde 3-phosphate; Methanol; 5,10-Methylenetetrahydrofolate; (S)-Malate; Hydroxypyruvate; Glycerone; 3-Phospho-D-glycerate; D-Ribulose 5-phosphate; Methylamine; Acetyl phosphate; D-Xylulose 5-phosphate; CO; D-Glycerate; 2-Oxoadipate; D-Fructose 1,6-bisphosphate; Tyramine; Dimethylamine; Trimethylamine; Sulfoacetaldehyde; 2-Phospho-D-glycerate; Methanofuran; Coenzyme F420; Formylmethanofuran; O-Phospho-L-serine; S-Formylglutathione; N-Methyl-L-glutamate; Reduced coenzyme F420; Trimethylamine N-oxide; 5,6,7,8-Tetrahydromethanopterin; 5-Formyl-5,6,7,8-tetrahydromethanopterin; Methane; 3-Phosphonooxypyruvate; Coenzyme M; 2-(Methylthio)ethanesulfonate; 5,10-Methenyltetrahydromethanopterin; L-Malyl-CoA; 5,10-Methylenetetrahydromethanopterin; 5-Methyl-5,6,7,8-tetrahydromethanopterin; Coenzyme B; 5-Amino-6-(1-D-ribitylamino)uracil; Coenzyme M 7-mercaptoheptanoylthreonine-phosphate heterodisulfide; 3-Sulfopyruvate; D-arabino-Hex-3-ulose 6-phosphate; (2R)-O-Phospho-3-sulfolactate; (2R)-3-Sulfolactate; S-(Hydroxymethyl)glutathione; (R)-(Homo)2-citrate; 2-Oxopimelate; 2-Oxosuberate; 7-Oxoheptanoic acid; 7-Mercaptoheptanoic acid; 7-Mercaptoheptanoylthreonine; (-)-threo-Iso(homo)2-citrate; (R)-(Homo)3-citrate; (-)-threo-Iso(homo)3-citrate; 5-Methyl-H4SPT; Tetrahydrosarcinapterin; Coenzyme F420-3; Coenzyme F420-1; Coenzyme F420-0; 7,8-Didemethyl-8-hydroxy-5-deazariboflavin; (2S)-Lactyl-2-diphospho-5'-guanosine; (2S)-2-Phospholactate; cis-(Homo)2-aconitate; cis-(Homo)3-aconitate; gamma-Glutamyltyramine; (5-Formylfuran-3-yl)methyl phosphate; [5-(Aminomethyl)furan-3-yl]methyl phosphate; [5-(Aminomethyl)furan-3-yl]methyl diphosphate; (4-{4-[2-(gamma-L-Glutamylamino)ethyl]phenoxymethyl}furan-2-yl)methanamine; 5-Amino-5-(4-hydroxybenzyl)-6-(D-ribitylimino)-5,6-dihydrouracil; Dehydro coenzyme F420-0; Enolpyruvoyl-2-diphospho-5'-guanosine

## Related pathways
- Glycolysis / Gluconeogenesis; Pentose phosphate pathway; Glycine, serine and threonine metabolism; Lysine biosynthesis; Glyoxylate and dicarboxylate metabolism; Other carbon fixation pathways; Riboflavin metabolism; Folate biosynthesis; Nitrogen metabolism; Sulfur metabolism
